Pathway: Novobiocin biosynthesis - Planococcus antarcticus
KEGG pathway pana00401
Organism: Planococcus antarcticus (Prokaryotes > Bacteria > Bacilli > Planococcus)
The steps and any description are KEGG's general ones. This genome's genes are matched to them by orthology.
Class: Metabolism > Biosynthesis of other secondary metabolites

[Reactions]
L-Tyrosine <=> 3-(4-Hydroxyphenyl)pyruvate. L-Tyrosine + 2-Oxoglutarate <=> 3-(4-Hydroxyphenyl)pyruvate + L-Glutamate (R00734, EC 2.6.1.1, 2.6.1.9). Catalysed by aspartate aminotransferase: BBH88_10405; histidinol-phosphate aminotransferase: BBH88_01500.
Prephenate => 3-(4-Hydroxyphenyl)pyruvate. Prephenate + NAD+ <=> 3-(4-Hydroxyphenyl)pyruvate + CO2 + NADH + H+ (R01728, EC 1.3.1.12). Catalysed by prephenate dehydrogenase: BBH88_10285.
